A KEGG organism pathway
Organism: Flagellimonas aurea (Prokaryotes > Bacteria > Bacteroidota > Flagellimonas)
Projected from a reference pathway through KEGG orthologs, so not all of it need apply to this organism.
Only part of this genome's gene assignments is listed here.

Reaction sequence 1:
1) Nitrate <=> Nitrite. Nitrite + Acceptor + H2O <=> Nitrate + Reduced acceptor (R00798, EC 1.7.99.-). Catalysed by assimilatory nitrate reductase catalytic subunit: ABWH94_14575.
2) Nitrite => Ammonia. Ammonia + 3 NAD+ + 2 H2O <=> Nitrite + 3 NADH + 3 H+ (R00787, EC 1.7.1.15). Catalysed by nitrite reductase (NADH) small subunit: nirD (ABWH94_14605).

Further reactions:
* L-Glutamine => L-Glutamate. 2 L-Glutamate + 2 Oxidized ferredoxin <=> L-Glutamine + 2-Oxoglutarate + 2 Reduced ferredoxin + 2 H+ (R00021, EC 1.4.7.1). Catalysed by glutamate synthase (ferredoxin): gltB (ABWH94_06930).
* L-Glutamate <=> Ammonia. L-Glutamate + NADP+ + H2O <=> 2-Oxoglutarate + Ammonia + NADPH + H+ (R00248, EC 1.4.1.4). Catalysed by glutamate dehydrogenase (NADP+): gdhA (ABWH94_05025).

This pathway is Nitrogen metabolism - Flagellimonas aurea.
KEGG pathway faw00910
Class: Metabolism > Energy metabolism

The biological process of the nitrogen cycle is a complex interplay among different microorganisms catalyzing different reactions, where nitrogen is found in various oxidation states ranging from +5 in nitrate to -3 in ammonia. The core nitrogen cycle involves four reduction pathways and two oxidation pathways. Nitrogen fixation is the process of reducing atmospheric molecular nitrogen to ammonia, a biologically useful reduced form incorporated into amino acids and other vital compounds. The ability of fixing atmospheric nitrogen by the nitrogenase enzyme complex is present in restricted prokaryotes (diazotrophs). The other reduction pathways are assimilatory nitrate reduction and dissimilatory nitrate reduction both for conversion to ammonia, and denitrification. Denitrification is a respiration in which nitrate or nitrite is reduced as a terminal electron acceptor under low oxygen or anoxic conditions, producing gaseous nitrogen compounds (N2, NO and N2O) to the atmosphere. The two oxidation pathways are nitrification and anaerobic ammonium oxidation (anammox). Nitrification is the oxidation of ammonia (NH3) with oxygen into nitrite followed by the oxidation of nitrite into nitrate. The first step is performed by ammonia-oxidizing microorganisms (e.g., Nitrosomonas and Nitrosococcus) and the second step by nitrite-oxidizing microorganisms (e.g., Nitrobacter). Anammox is a biochemical process of oxidizing ammonium (NH4+) into dinitrogen gas (N2) using nitrite as an electron acceptor. It occurs in the anammoxosome, a membrane bound compartment inside the cytoplasm, of anammox bacteria (e.g., Planctomycetes).
